(R)-mevalonate degradation in Kerstersia gyiorum

Class: Metabolic intermediate metabolism. Proteins placed by automatic annotation (unreviewed entries).

Sub-pathway: (S)-3-hydroxy-3-methylglutaryl-CoA from (R)-mevalonate
Step 1 of 1: hydroxymethylglutaryl-CoA reductase (EC 1.1.1.88). Genes: AAV32_06470 (A0A171KUT2)
  (R)-mevalonate + 2 NAD(+) + CoA = (3S)-3-hydroxy-3-methylglutaryl-CoA + 2 NADH + 2 H(+) [RHEA:14833]
